A KEGG organism pathway
Organism: Cellulomonas dongxiuzhuiae (Prokaryotes > Bacteria > Actinomycetota > Cellulomonas)
Derived from the reference map by orthology, which does not show that the pathway is active here.
Only part of this genome's gene assignments is listed here.

[Reaction sequence 1 (genes listed for only part of it)]
Step 1: L-Glutamate => L-Glutamyl-tRNA(Glu). tRNA(Glu) + L-Glutamate + ATP <=> L-Glutamyl-tRNA(Glu) + Diphosphate + AMP (R05578, EC 6.1.1.17). Catalysed by glutamyl-tRNA synthetase: KKR89_05855.
Step 2: L-Glutamyl-tRNA(Glu) => (S)-4-Amino-5-oxopentanoate. Reaction R04109.
Step 3: (S)-4-Amino-5-oxopentanoate => 5-Aminolevulinate. 5-Aminolevulinate <=> (S)-4-Amino-5-oxopentanoate (R02272, EC 5.4.3.8). Catalysed by glutamate-1-semialdehyde 2,1-aminomutase: hemL (KKR89_17040).
Step 4: 5-Aminolevulinate => Porphobilinogen. 2 5-Aminolevulinate <=> Porphobilinogen + 2 H2O (R00036, EC 4.2.1.24). Catalysed by porphobilinogen synthase: hemB (KKR89_17035).
Step 5: Porphobilinogen => Hydroxymethylbilane. 4 Porphobilinogen + H2O <=> Hydroxymethylbilane + 4 Ammonia (R00084, EC 2.5.1.61). Catalysed by hydroxymethylbilane synthase: hemC (KKR89_17025).
Step 6: Hydroxymethylbilane => Uroporphyrinogen III. Hydroxymethylbilane <=> Uroporphyrinogen III + H2O (R03165, EC 4.2.1.75). Catalysed by uroporphyrinogen-III synthase: KKR89_08675.
Step 7: Uroporphyrinogen III => Coproporphyrinogen III. Uroporphyrinogen III <=> Coproporphyrinogen III + 4 CO2 (R03197, EC 4.1.1.37). Catalysed by uroporphyrinogen decarboxylase: hemE (KKR89_17015).
Step 8: Coproporphyrinogen III => Protoporphyrinogen IX. Reaction R03220 or R06895.
Step 9: Protoporphyrinogen IX => Protoporphyrin. Protoporphyrinogen IX + 3 Quinone <=> Protoporphyrin + 3 Hydroquinone (R09489, EC 1.3.5.3). Catalysed by menaquinone-dependent protoporphyrinogen oxidase: KKR89_10685, KKR89_12045.
Step 10: Protoporphyrin => Heme. Protoporphyrin + Fe2+ <=> Heme + 2 H+ (R00310, EC 4.98.1.1). Catalysed by protoporphyrin/coproporphyrin ferrochelatase: KKR89_12035.

[Reaction sequence 2 (genes listed for only part of it)]
Step 1: L-Glutamyl-tRNA(Glu) => (S)-4-Amino-5-oxopentanoate. Reaction R04109.
Step 2: (S)-4-Amino-5-oxopentanoate => 5-Aminolevulinate. Reaction R02272 (hemL), as in step 3 of reaction sequence 1.
Step 3: 5-Aminolevulinate => Porphobilinogen. Reaction R00036 (hemB), as in step 4 of reaction sequence 1.
Step 4: Porphobilinogen => Hydroxymethylbilane. Reaction R00084 (hemC), as in step 5 of reaction sequence 1.
Step 5: Hydroxymethylbilane => Uroporphyrinogen III. Reaction R03165 (KKR89_08675), as in step 6 of reaction sequence 1.
Step 6: Uroporphyrinogen III => Precorrin 2. 2 S-Adenosyl-L-methionine + Uroporphyrinogen III <=> 2 S-Adenosyl-L-homocysteine + Precorrin 2 (R03194, EC 2.1.1.107). Catalysed by uroporphyrin-III C-methyltransferase / precorrin-2 dehydrogenase / sirohydrochlorin ferrochelatase: cobA (KKR89_08480), cobA (KKR89_08670).
Step 7: Precorrin 2 => Sirohydrochlorin. Precorrin 2 + NAD+ <=> Sirohydrochlorin + NADH + H+ (R03947, EC 1.3.1.76). Catalysed by uroporphyrin-III C-methyltransferase / precorrin-2 dehydrogenase / sirohydrochlorin ferrochelatase: cobA.
Step 8: Sirohydrochlorin => Siroheme. Siroheme + 2 H+ <=> Fe2+ + Sirohydrochlorin (R02864, EC 4.99.1.4). Catalysed by uroporphyrin-III C-methyltransferase / precorrin-2 dehydrogenase / sirohydrochlorin ferrochelatase: cobA.

[Reaction sequence 3 (genes listed for only part of it)]
Step 1: L-Glutamyl-tRNA(Glu) => (S)-4-Amino-5-oxopentanoate. Reaction R04109.
Step 2: (S)-4-Amino-5-oxopentanoate => 5-Aminolevulinate. Reaction R02272 (hemL), as in step 3 of reaction sequence 1.
Step 3: 5-Aminolevulinate => Porphobilinogen. Reaction R00036 (hemB), as in step 4 of reaction sequence 1.
Step 4: Porphobilinogen => Hydroxymethylbilane. Reaction R00084 (hemC), as in step 5 of reaction sequence 1.
Step 5: Hydroxymethylbilane => Uroporphyrinogen III. Reaction R03165 (KKR89_08675), as in step 6 of reaction sequence 1.
Step 6: Uroporphyrinogen III => Coproporphyrinogen III. Reaction R03197 (hemE), as in step 7 of reaction sequence 1.
Step 7: Coproporphyrinogen III => Coproporphyrin III. Reaction R04178.
Step 8: Coproporphyrin III => Fe-coproporphyrin III. Fe-coproporphyrin III + 2 H+ <=> Coproporphyrin III + Fe2+ (R11329, EC 4.99.1.9). Catalysed by protoporphyrin/coproporphyrin ferrochelatase: KKR89_12035.
Step 9: Fe-coproporphyrin III => Heme. Fe-coproporphyrin III + 2 Hydrogen peroxide <=> Heme + 2 CO2 + 4 H2O (R11522, EC 1.3.98.5). Catalysed by hydrogen peroxide-dependent heme synthase: KKR89_12030.

[Further reactions]
* Uroporphyrinogen I => Coproporphyrinogen I. Uroporphyrinogen I <=> Coproporphyrinogen I + 4 CO2 (R04972, EC 4.1.1.37). Catalysed by uroporphyrinogen decarboxylase: hemE.
* Heme => Heme O. Heme + H2O + trans,trans-Farnesyl diphosphate <=> Heme O + Diphosphate (R07411, EC 2.5.1.141). Catalysed by heme o synthase: KKR89_09695.
* Heme O => Heme A. Heme O + H2O + 2 Acceptor <=> Heme A + 2 Reduced acceptor (R07412, EC 1.17.99.9). Catalysed by heme a synthase: KKR89_08125.
* Heme => Biliverdin + Fe2+. Heme + 6 Reduced ferredoxin + 3 Oxygen + 6 H+ <=> Biliverdin + Fe2+ + CO + 6 Oxidized ferredoxin + 3 H2O (R11579, EC 1.14.15.20). Catalysed by heme oxygenase (biliverdin-producing, ferredoxin): KKR89_05185.

This pathway is Porphyrin metabolism - Cellulomonas dongxiuzhuiae.
KEGG pathway cdon00860
Class: Metabolism > Metabolism of cofactors and vitamins
